GDP-alpha-D-mannose biosynthesis in Candidatus Nitrosacidicoccus tergens

Class: Nucleotide-sugar biosynthesis. Proteins placed by automatic annotation (unreviewed entries).

Sub-pathway: GDP-alpha-D-mannose from alpha-D-mannose 1-phosphate (GTP route)
Step 1 of 1: mannose-1-phosphate guanylyltransferase (EC 2.7.7.13). Genes: manC (NSCAC_1259, A0A7G1QBC3)
  alpha-D-mannose 1-phosphate + GTP + H(+) = GDP-alpha-D-mannose + diphosphate [RHEA:15229]
